Organism: Lotus japonicus
Source: MapMan bin assignment (MapMan store resource 543)

Genes assigned to this bin (3):
- lotjagi3g1v0229600
- lotjagi1g1v0088000
- lotjagi6g1v0063500

MapMan bin: Photosynthesis > calvin cycle > ribulose-1,5-bisphosphat carboxylase/oxygenase (RuBisCo) activity > RuBisCo regulation > ATP-dependent activase (RCA)
Identifier: 1.2.1.3.2
Parent bin: Photosynthesis > calvin cycle > ribulose-1,5-bisphosphat carboxylase/oxygenase (RuBisCo) activity > RuBisCo regulation
